Organism: Triticum dicoccoides
Source: MapMan bin assignment (PLAZA 5.0)

Subgroup 1 (3):
- TRIDC1BG002950
- TRIDC7AG019090
- TRIDC7BG008670

Rhamnosyltransferase (3):
- LOC119356826 (flavonol 3-O-glucosyltransferase UGT89B1-like)
- TRIDC2BG023780
- TRIDC2BG077760

MapMan bin: Secondary metabolism > phenolics > flavonoid biosynthesis > flavonol glycosides
Identifier: 9.2.2.7
Parent bin: Secondary metabolism > phenolics > flavonoid biosynthesis
Child terms with annotated genes: Secondary metabolism > phenolics > flavonoid biosynthesis > flavonol glycosides > flavonol-3-O-rhamnosyltransferase (3); Secondary metabolism > phenolics > flavonoid biosynthesis > flavonol glycosides > flavonol-3-O-glycoside rhamnosyltransferase (3)
